One subsystem of AGORA2 Brevibacterium massiliense 5401308, a genome-scale metabolic model of Brevibacterium massiliense 5401308, version 2.01: 7 reactions and 8 genes.

reaction | equation | compartment | EC | gene rule | PMID
Mannose-1-Phosphate Guanylyltransferase (GDP) | GDP + proton + D-Mannose 1-phosphate -> GDP-alpha-D-mannose(2-) + hydrogenphosphate | cytosol | 2.7.7.22 | g.25151.CDS.777 or g.25151.CDS.777 | -
Phosphomannomutase | D-Mannose 1-phosphate <-> D-Mannose 6-phosphate | cytosol | 5.4.2.8 | g.25151.CDS.1547 or g.25151.CDS.1952 | -
Mannose-6-Phosphate Isomerase | D-Mannose 6-phosphate <-> D-Fructose 6-phosphate | cytosol | 5.3.1.8 | g.25151.CDS.1385 | -
xylose isomerase | D-glucose <-> D-Fructose | cytosol | 5.3.1.5 | g.25151.CDS.1839 | -
Ketohexokinase | ATP + D-Fructose -> ADP + D-Fructose 1-phosphate + proton | cytosol | 2.7.1.3 | g.25151.CDS.2045 | -
D-Fructose 1-Phosphate D-Glyceraldehyde-3-Phosphate-Lyase | D-Fructose 1-phosphate <-> Dihydroxyacetone phosphate + D-Glyceraldehyde | cytosol | 4.1.2.13 | g.25151.CDS.1926 | -
Triokinase | ATP + D-Glyceraldehyde -> ADP + Glyceraldehyde 3-phosphate + proton | cytosol | 2.7.1.28 | g.25151.CDS.215 | -

Genes: g.25151.CDS.1926, g.25151.CDS.2045, g.25151.CDS.777, g.25151.CDS.1385, g.25151.CDS.1547, g.25151.CDS.1952, g.25151.CDS.215, g.25151.CDS.1839

Subsystem: Fructose and mannose metabolism